Subunit: FZD6
Organism: Homo sapiens

Predicted complexes listed under this subunit:
1. FZD6, VNN2, COX18, FKBP14, FUT9 [hu.MAP2]